A KEGG organism pathway
Organism: Pseudoalteromonas viridis (Prokaryotes > Bacteria > other Gammaproteobacteria > Pseudoalteromonas)
Derived from the reference map by orthology, which does not show that the pathway is active here.

Reaction sequence 1
1. L-Glutamate => N-Acetyl-L-glutamate. Acetyl-CoA + L-Glutamate <=> CoA + N-Acetyl-L-glutamate (R00259, EC 2.3.1.1). Catalysed by argininosuccinate lyase / amino-acid N-acetyltransferase: argH (J5X90_08085).
2. N-Acetyl-L-glutamate => N-Acetyl-L-glutamate 5-phosphate. ATP + N-Acetyl-L-glutamate <=> ADP + N-Acetyl-L-glutamate 5-phosphate (R02649, EC 2.7.2.8). Catalysed by acetylglutamate kinase: argB (J5X90_08070).
3. N-Acetyl-L-glutamate 5-phosphate => N-Acetyl-L-glutamate 5-semialdehyde. N-Acetyl-L-glutamate 5-semialdehyde + Orthophosphate + NADP+ <=> N-Acetyl-L-glutamate 5-phosphate + NADPH + H+ (R03443, EC 1.2.1.38). Catalysed by N-acetyl-gamma-glutamyl-phosphate reductase: argC (J5X90_08065).
4. N-Acetyl-L-glutamate 5-semialdehyde => N-Acetylornithine. N-Acetylornithine + 2-Oxoglutarate <=> N-Acetyl-L-glutamate 5-semialdehyde + L-Glutamate (R02283, EC 2.6.1.11). Catalysed by acetylornithine/N-succinyldiaminopimelate aminotransferase: J5X90_06740, J5X90_20270.
5. N-Acetylornithine => L-Ornithine. N-Acetylornithine + H2O <=> Acetate + L-Ornithine (R00669, EC 3.5.1.16). Catalysed by acetylornithine deacetylase: argE (J5X90_08060).

Reaction sequence 2
1. Carbamoyl phosphate + L-Ornithine => L-Citrulline. Carbamoyl phosphate + L-Ornithine <=> Orthophosphate + L-Citrulline (R01398, EC 2.1.3.3). Catalysed by ornithine carbamoyltransferase: J5X90_08075.
2. L-Citrulline + L-Aspartate => N-(L-Arginino)succinate. ATP + L-Citrulline + L-Aspartate <=> AMP + Diphosphate + N-(L-Arginino)succinate (R01954, EC 6.3.4.5). Catalysed by argininosuccinate synthase: J5X90_08080.
3. N-(L-Arginino)succinate => L-Arginine + Fumarate. N-(L-Arginino)succinate <=> Fumarate + L-Arginine (R01086, EC 4.3.2.1). Catalysed by argininosuccinate lyase / amino-acid N-acetyltransferase: argH.

Reaction sequence 3 (genes listed for only part of it)
1. Ammonia => L-Glutamine. ATP + L-Glutamate + Ammonia <=> ADP + Orthophosphate + L-Glutamine (R00253, EC 6.3.1.2). Catalysed by glutamine synthetase: glnA (J5X90_06305).
2. L-Glutamine => Carbamoyl phosphate. 2 ATP + L-Glutamine + HCO3- + H2O <=> 2 ADP + Orthophosphate + L-Glutamate + Carbamoyl phosphate (R00575, EC 6.3.5.5). Catalysed by carbamoyl-phosphate synthase large subunit: carB (J5X90_14210); carbamoyl-phosphate synthase small subunit: carA (J5X90_14205).
3. Carbamoyl phosphate => L-Citrulline. Reaction R01398 (J5X90_08075), as in step 1 of reaction sequence 2.
4. L-Citrulline => N-(L-Arginino)succinate. Reaction R01954 (J5X90_08080), as in step 2 of reaction sequence 2.
5. N-(L-Arginino)succinate => L-Arginine. Reaction R01086 (argH), as in step 3 of reaction sequence 2.
6. L-Arginine => CO2 + Ammonia. Reaction R13308. No gene is listed for this step.

Further reactions
- N-Acetyl-L-citrulline => L-Citrulline. N-Acetyl-L-citrulline + H2O <=> Acetate + L-Citrulline (R09107, EC 3.5.1.16). Catalysed by acetylornithine deacetylase: argE.
- L-Glutamate <=> Ammonia. L-Glutamate + NAD+ + H2O <=> 2-Oxoglutarate + Ammonia + NADH + H+ (R00243, EC 1.4.1.2). Catalysed by glutamate dehydrogenase: J5X90_14095.
- L-Glutamine => Ammonia. L-Glutamine + H2O <=> L-Glutamate + Ammonia (R00256, EC 3.5.1.2, 6.3.5.5). Catalysed by glutaminase: glsB (J5X90_09035); carbamoyl-phosphate synthase large subunit: carB; carbamoyl-phosphate synthase small subunit: carA.
- 2-Oxoglutarate => L-Glutamate. L-Alanine + 2-Oxoglutarate <=> Pyruvate + L-Glutamate (R00258, EC 2.6.1.2). Catalysed by alanine-synthesizing transaminase: J5X90_16400.
- 2-Oxoglutarate => L-Glutamate. L-Aspartate + 2-Oxoglutarate <=> Oxaloacetate + L-Glutamate (R00355, EC 2.6.1.1). Catalysed by aspartate aminotransferase: J5X90_17770.

Compounds on the reference map, across all species
CO2; Ammonia; L-Glutamate; 2-Oxoglutarate; L-Aspartate; L-Arginine; L-Glutamine; L-Ornithine; Urea; Fumarate; Carbamoyl phosphate; HCO3-; L-Citrulline; N-Acetylornithine; N-Acetyl-L-glutamate; Urea-1-carboxylate; N-Acetyl-L-glutamate 5-semialdehyde; N-(L-Arginino)succinate; N-Acetyl-L-glutamate 5-phosphate; N-Acetyl-L-citrulline; LysW-L-glutamate; LysW-L-glutamyl 5-phosphate; LysW-L-glutamate 5-semialdehyde; LysW-L-ornithine

The pathway described above: Arginine biosynthesis - Pseudoalteromonas viridis
KEGG pathway pvb00220
Class: Metabolism > Amino acid metabolism

Modules complete in this genome
- Ornithine biosynthesis, glutamate => ornithine (M00028)
- Arginine biosynthesis, ornithine => arginine (M00844)

Related pathways
- Citrate cycle (TCA cycle); Pyrimidine metabolism; Alanine, aspartate and glutamate metabolism; Arginine and proline metabolism; D-Amino acid metabolism; Nitrogen metabolism
